Citric Acid Cycle in Lactobacillus fructivorans ATCC 27394
Subsystem of EMBL GEMs Lactobacillus fructivorans ATCC 27394, a genome-scale metabolic model of Lactobacillus fructivorans ATCC 27394. It holds 5 reactions and 5 genes.
The model file names no subsystems; reactions are grouped by the subsystem or pathway that their identifiers have in BiGG, VMH, KEGG or MetaCyc, so a group may be only a fragment of its pathway.

1. Citrate lyase, EC 4.1.3.6
   Citrate -> Acetate + Oxaloacetate  (cytosol)
   Genes: WP_010021294.1 and WP_056997983.1 and WP_056997984.1

2. Malate dehydrogenase, EC 1.1.1.37
   L-Malate + NAD+ <-> H+ + NADH + Oxaloacetate  (cytosol)
   Genes: WP_010022138.1

3. FRD, EC 1.3.5.1
   FADH2 + Fumarate -> FAD + Succinate  (cytosol)

4. Fumarase, EC 4.2.1.2
   Fumarate + H2O <-> L-Malate  (cytosol)
   Genes: WP_056998473.1

5. 2 oxoglutarate decarboxylase, EC 4.1.1.71
   2-Oxoglutarate + H+ -> CO2 + Succinic semialdehyde  (cytosol)

Genes: WP_010021294.1, WP_056997983.1, WP_056997984.1, WP_056998473.1, WP_010022138.1